Pathway: Pantothenate and CoA biosynthesis - Pestalotiopsis fici
KEGG pathway pfy00770
Organism: Pestalotiopsis fici (Eukaryotes > Fungi > Ascomycetes > Sordariomycetes)
Derived from the reference map by orthology, which does not show that the pathway is active here.
Class: Metabolism > Metabolism of cofactors and vitamins

Pantothenate biosynthesis, valine/L-aspartate => pantothenate (module M00119, partly present):
Step 1: L-Valine <=> 3-Methyl-2-oxobutanoic acid. L-Valine + 2-Oxoglutarate <=> 3-Methyl-2-oxobutanoic acid + L-Glutamate (R01214, EC 2.6.1.42). Catalysed by branched-chain amino acid aminotransferase: PFICI_01041, PFICI_01609, PFICI_02558, PFICI_10311, PFICI_13356.
Step 2: 3-Methyl-2-oxobutanoic acid => 2-Dehydropantoate. 5,10-Methylenetetrahydrofolate + 3-Methyl-2-oxobutanoic acid + H2O <=> Tetrahydrofolate + 2-Dehydropantoate (R01226, EC 2.1.2.11). Catalysed by 3-methyl-2-oxobutanoate hydroxymethyltransferase: PFICI_09838.
Step 3: 2-Dehydropantoate <=> (R)-Pantoate. (R)-Pantoate + NADP+ <=> 2-Dehydropantoate + NADPH + H+ (R02472, EC 1.1.1.169). Catalysed by 2-dehydropantoate 2-reductase: PFICI_05341, PFICI_05809, PFICI_10413.
Step 4: New starting compound: L-Aspartate => beta-Alanine. Reaction R00489. No gene is listed for this step.
Step 5: (R)-Pantoate + beta-Alanine => Pantothenate. ATP + (R)-Pantoate + beta-Alanine <=> AMP + Diphosphate + Pantothenate (R02473, EC 6.3.2.1). Catalysed by pantoate--beta-alanine ligase: PFICI_12845.

Coenzyme A biosynthesis, pantothenate => CoA (module M00120, partly present):
Step 1: Pantothenate => D-4'-Phosphopantothenate. ATP + Pantothenate <=> ADP + D-4'-Phosphopantothenate (R03018, EC 2.7.1.33). Catalysed by type II pantothenate kinase: PFICI_02297.
Step 2: D-4'-Phosphopantothenate => (R)-4'-Phosphopantothenoyl-L-cysteine. ATP + D-4'-Phosphopantothenate + L-Cysteine <=> AMP + Diphosphate + (R)-4'-Phosphopantothenoyl-L-cysteine (R04230, EC 6.3.2.51). Catalysed by phosphopantothenate---cysteine ligase (ATP): PFICI_10569.
Step 3: (R)-4'-Phosphopantothenoyl-L-cysteine => Pantetheine 4'-phosphate. (R)-4'-Phosphopantothenoyl-L-cysteine <=> Pantetheine 4'-phosphate + CO2 (R03269, EC 4.1.1.36). Catalysed by phosphopantothenoylcysteine decarboxylase: PFICI_06137.
Step 4: Pantetheine 4'-phosphate <=> Dephospho-CoA. Reaction R03035. No gene is listed for this step.
Step 5: Dephospho-CoA => CoA. ATP + Dephospho-CoA <=> ADP + CoA (R00130, EC 2.7.1.24). Catalysed by dephospho-CoA kinase: PFICI_11843.

Further reactions:
* 3-Aminopropanal => beta-Alanine. 3-Aminopropanal + NAD+ + H2O <=> beta-Alanine + NADH + H+ (R00904, EC 1.2.1.3). Catalysed by aldehyde dehydrogenase (NAD+): PFICI_01008, PFICI_01711, PFICI_01726, PFICI_02200, PFICI_02278, PFICI_03403, PFICI_04020, PFICI_05301, PFICI_12735, PFICI_13731, PFICI_15174.
* CoA + Apo-[acyl-carrier protein] => Acyl-carrier protein + Adenosine 3',5'-bisphosphate. CoA + Apo-[acyl-carrier protein] <=> Adenosine 3',5'-bisphosphate + Acyl-carrier protein (R01625, EC 2.7.8.-). Catalysed by 4'-phosphopantetheinyl transferase: PFICI_09882.
* Pyruvate => (S)-2-Acetolactate. (S)-2-Acetolactate + CO2 <=> 2 Pyruvate (R00226, EC 2.2.1.6). Catalysed by acetolactate synthase I/II/III large subunit: PFICI_00846; acetolactate synthase I/III small subunit: PFICI_11241.
* (S)-2-Acetolactate => (R)-2,3-Dihydroxy-3-methylbutanoate. (R)-2,3-Dihydroxy-3-methylbutanoate + NADP+ <=> (S)-2-Acetolactate + NADPH + H+ (R04439, EC 1.1.1.86). Catalysed by ketol-acid reductoisomerase: PFICI_07199.
* (R)-2,3-Dihydroxy-3-methylbutanoate => 3-Methyl-2-oxobutanoic acid. (R)-2,3-Dihydroxy-3-methylbutanoate <=> 3-Methyl-2-oxobutanoic acid + H2O (R04441, EC 4.2.1.9). Catalysed by dihydroxy-acid dehydratase: PFICI_05120, PFICI_10788, PFICI_12750.
* 5,6-Dihydrouracil => 3-Ureidopropionate. 5,6-Dihydrouracil + H2O <=> 3-Ureidopropionate (R02269, EC 3.5.2.2). Catalysed by dihydropyrimidinase: PFICI_03893, PFICI_12321, PFICI_14262.
* Pantetheine => Pantetheine 4'-phosphate. ATP + Pantetheine <=> ADP + Pantetheine 4'-phosphate (R02971, EC 2.7.1.33). Catalysed by type II pantothenate kinase: PFICI_02297.
* N-((R)-Pantothenoyl)-L-cysteine => (R)-4'-Phosphopantothenoyl-L-cysteine. ATP + N-((R)-Pantothenoyl)-L-cysteine <=> ADP + (R)-4'-Phosphopantothenoyl-L-cysteine (R04391, EC 2.7.1.33). Catalysed by type II pantothenate kinase: PFICI_02297.

Modules complete in this genome:
* Valine/isoleucine biosynthesis, pyruvate => valine / 2-oxobutanoate => isoleucine (M00019)
